Ascorbate and aldarate metabolism - Heterocephalus glaber (naked mole-rat)
KEGG pathway hgl00053
Organism: Heterocephalus glaber (naked mole-rat) (Eukaryotes > Animals > Mammals > Rodents)
Genes are placed on KEGG's reference pathway by orthology. The organism may not use every step.
Class: Metabolism > Carbohydrate metabolism

[Ascorbate biosynthesis, animals, glucose-1P => ascorbate (module M00129, complete in this genome)]
1. D-Glucose 1-phosphate => UDP-glucose. UTP + D-Glucose 1-phosphate <=> Diphosphate + UDP-glucose (R00289, EC 2.7.7.9). Catalysed by UTP--glucose-1-phosphate uridylyltransferase: Ugp2 (101717993).
2. UDP-glucose => UDP-glucuronate. UDP-glucose + H2O + 2 NAD+ <=> UDP-glucuronate + 2 NADH + 2 H+ (R00286, EC 1.1.1.22). Catalysed by UDPglucose 6-dehydrogenase: Ugdh (101726266).
3. UDP-glucuronate <=> beta-D-Glucuronoside. UDP-glucuronate + ROH <=> UDP + beta-D-Glucuronoside (R01383, EC 2.4.1.17). Catalysed by glucuronosyltransferase: Ugt1a6 (101707823), Ugt2a1 (101713955), 101712271, 101711049, 101711920, 101698281, 101710483, 101699331, 101700403, 101722538, 101697239.
4. beta-D-Glucuronoside => D-Glucuronate. H2O + beta-D-Glucuronoside <=> D-Glucuronate + Alcohol (R01478, EC 3.2.1.31). Catalysed by beta-glucuronidase: Gusb (101709573); klotho: Kl (101723147).
5. D-Glucuronate <=> L-Gulonate. L-Gulonate + NADP+ <=> D-Glucuronate + NADPH + H+ (R01481, EC 1.1.1.2). Catalysed by alcohol dehydrogenase (NADP+): Akr1a1 (101710959).
6. L-Gulonate <=> L-Gulono-1,4-lactone. L-Gulono-1,4-lactone + H2O <=> L-Gulonate (R02933, EC 3.1.1.17). Catalysed by gluconolactonase: Rgn (101714522).
7. L-Gulono-1,4-lactone => Ascorbate. L-Gulono-1,4-lactone + Oxygen <=> L-xylo-Hexulonolactone + Hydrogen peroxide (R03184, EC 1.1.3.8). Catalysed by L-gulonolactone oxidase: 101717756. Then: Ascorbate <=> L-xylo-Hexulonolactone (R00647). Non-enzymatic. Alternatively: L-Gulono-1,4-lactone + Oxygen <=> Ascorbate + Hydrogen peroxide (R10053, EC 1.1.3.8). Catalysed by L-gulonolactone oxidase: 101717756.

[Further reactions]
* myo-Inositol => D-Glucuronate. myo-Inositol + Oxygen <=> D-Glucuronate + H2O (R01184, EC 1.13.99.1). Catalysed by inositol oxygenase: Miox (101700386).
* UDP-glucuronate => D-Glucuronate. UDP-glucuronate + H2O <=> UDP + D-Glucuronate (R08615, EC 2.4.1.17). Catalysed by glucuronosyltransferase: Ugt1a6, Ugt2a1, 101712271, 101711049, 101711920, 101698281, 101710483, 101699331, 101700403, 101722538, 101697239.
* D-Glucuronolactone <=> D-Glucarate. D-Glucuronolactone + NAD+ + 2 H2O <=> D-Glucarate + NADH + H+ (R02957, EC 1.2.1.3). Catalysed by aldehyde dehydrogenase (NAD+): Aldh2 (101706449), Aldh3a2 (101711406), Aldh1b1 (101701236), Aldh16a1 (101700529); aldehyde dehydrogenase family 9 member A1: Aldh9a1 (101717741); aldehyde dehydrogenase family 7 member A1: Aldh7a1 (101711696).
* 2,5-Dioxopentanoate <=> 2-Oxoglutarate. 2,5-Dioxopentanoate + NADP+ + H2O <=> 2-Oxoglutarate + NADPH + H+ (R00264, EC 1.2.1.3). Catalysed by aldehyde dehydrogenase (NAD+): Aldh2, Aldh3a2, Aldh1b1, Aldh16a1.

[Compounds on the reference map, across all species]
Pyruvate; 2-Oxoglutarate; UDP-glucose; Ascorbate; GDP-mannose; myo-Inositol; UDP-glucuronate; D-Glucuronate; D-Arabinose; D-Xylulose 5-phosphate; L-Arabinose; D-Galacturonate; 2,5-Dioxopentanoate; L-Arabinonate; D-Tagaturonate; UDP-D-galacturonate; 3-Dehydro-L-gulonate; D-Arabinono-1,4-lactone; 5-Dehydro-4-deoxy-D-glucarate; 2-Dehydro-3-deoxy-L-arabinonate; L-Gulonate; D-Glucarate; D-Arabinonate; D-Galactarate; L-Gulono-1,4-lactone; Monodehydroascorbate; L-Ribulose 5-phosphate; L-Arabinono-1,4-lactone; L-Galactono-1,4-lactone; 2-Hydroxy-3-oxopropanoate; Threonate; L-Galactose; GDP-L-galactose; D-Glucuronolactone; beta-D-Glucuronoside; 3-Dehydro-L-threonate; L-xylo-Hexulonolactone; L-Xylulose 5-phosphate; 2-Dehydro-3-deoxy-D-xylonate; 2-Dehydro-3-deoxy-D-glucarate; 1-Phospho-alpha-D-galacturonate; (4R,5S)-4,5,6-Trihydroxy-2,3-dioxohexanoate; D-Glucuronate 1-phosphate; L-Xylonate; L-Lyxonate; Dehydroascorbate; Dehydro-D-arabinono-1,4-lactone; 3-Dehydro-L-gulonate 6-phosphate; L-Gulose; L-Gulose 1-phosphate; GDP-L-gulose; beta-L-Galactose 1-phosphate; L-Galactonate; L-Ascorbate 6-phosphate; D-Galactaro-1,5-lactone; D-Galactaro-1,4-lactone; L-Galactono-1,5-lactone

[Modules complete in this genome]
* Ascorbate biosynthesis, animals, glucose-1P => ascorbate (M00129)

[Related pathways]
* Citrate cycle (TCA cycle); Pentose and glucuronate interconversions; Fructose and mannose metabolism; Amino sugar and nucleotide sugar metabolism; Glyoxylate and dicarboxylate metabolism
